A KEGG organism pathway
Organism: Pedobacter riviphilus (Prokaryotes > Bacteria > Bacteroidota > Pedobacter)
The steps and any description are KEGG's general ones. This genome's genes are matched to them by orthology.

Reactions:
L-Tyrosine <=> 3-(4-Hydroxyphenyl)pyruvate. L-Tyrosine + 2-Oxoglutarate <=> 3-(4-Hydroxyphenyl)pyruvate + L-Glutamate (R00734, EC 2.6.1.1, 2.6.1.9). Catalysed by aspartate aminotransferase: H9N25_07390, H9N25_12045; histidinol-phosphate aminotransferase: hisC (H9N25_03825).

The pathway described above: Novobiocin biosynthesis - Pedobacter riviphilus
KEGG pathway prk00401
Class: Metabolism > Biosynthesis of other secondary metabolites
